Polypeptide chain elongation in Fodinibius salinus

Class: Protein biosynthesis. Proteins placed by automatic annotation (unreviewed entries).

Other members. Genes: efp (LX73_0485, A0A5D3YQ67)
